Organism: Vibrio galatheae. Proteins placed by automatic annotation (unreviewed entries).

Sub-pathway: 2-amino-4-hydroxy-6-hydroxymethyl-7,8-dihydropteridine diphosphate from 7,8-dihydroneopterin triphosphate
Step 3 of 4: dihydroneopterin aldolase (EC 4.1.2.25); 7,8-dihydroneopterin epimerase (EC 5.1.99.8). Genes: folB (TW81_07400, A0A0F4NND8)
  7,8-dihydroneopterin = 6-hydroxymethyl-7,8-dihydropterin + glycolaldehyde [RHEA:10540]
  7,8-dihydroneopterin = 7,8-dihydromonapterin [RHEA:45328]

Sub-pathway: 7,8-dihydrofolate from 2-amino-4-hydroxy-6-hydroxymethyl-7,8-dihydropteridine diphosphate and 4-aminobenzoate
Step 1 of 2: dihydropteroate synthase (EC 2.5.1.15). Genes: folP (TW81_07820, A0A0F4NLD1)
  (7,8-dihydropterin-6-yl)methyl diphosphate + 4-aminobenzoate = 7,8-dihydropteroate + diphosphate [RHEA:19949]
Step 2 of 2: tetrahydrofolate synthase (EC 6.3.2.17); dihydrofolate synthase (EC 6.3.2.12). Genes: TW81_08540 (A0A0F4NIV7)
  (6S)-5,6,7,8-tetrahydrofolyl-(gamma-L-Glu)(n) + L-glutamate + ATP = (6S)-5,6,7,8-tetrahydrofolyl-(gamma-L-Glu)(n+1) + ADP + phosphate + H(+) [RHEA:10580]
  7,8-dihydropteroate + L-glutamate + ATP = 7,8-dihydrofolate + ADP + phosphate + H(+) [RHEA:23584]
  (6R)-5,10-methylenetetrahydrofolyl-(gamma-L-Glu)(n) + L-glutamate + ATP = (6R)-5,10-methylenetetrahydrofolyl-(gamma-L-Glu)(n+1) + ADP + phosphate + H(+) [RHEA:51912]
  10-formyltetrahydrofolyl-(gamma-L-Glu)(n) + L-glutamate + ATP = 10-formyltetrahydrofolyl-(gamma-L-Glu)(n+1) + ADP + phosphate + H(+) [RHEA:51904]

Sub-pathway: 5,6,7,8-tetrahydrofolate from 7,8-dihydrofolate
Step 1 of 1: dihydrofolate reductase (EC 1.5.1.3). Genes: TW81_07315 (A0A0F4NK56)
  (6S)-5,6,7,8-tetrahydrofolate + NADP(+) = 7,8-dihydrofolate + NADPH + H(+) [RHEA:15009]

Not placed at a step:
Other members. Genes: TW81_07405 (A0A0F4NKF5), TW81_07615 (A0A0F4NLA2)

Pathway: tetrahydrofolate biosynthesis (cofactor biosynthesis) in Vibrio galatheae.
